Arginine biosynthesis - Cucurbita pepo subsp. pepo (vegetable marrow)
KEGG pathway cpep00220
Organism: Cucurbita pepo subsp. pepo (vegetable marrow) (Eukaryotes > Plants > Eudicots > Cucumber family)
Projected from a reference pathway through KEGG orthologs, so not all of it need apply to this organism.
Class: Metabolism > Amino acid metabolism

## Ornithine biosynthesis, glutamate => ornithine (module M00028, complete in this genome)
(1) L-Glutamate => N-Acetyl-L-glutamate. Acetyl-CoA + L-Glutamate <=> CoA + N-Acetyl-L-glutamate (R00259, EC 2.3.1.1). Catalysed by glutamate N-acetyltransferase / amino-acid N-acetyltransferase: 111790412; amino-acid N-acetyltransferase: 111781442, 111803095.
(2) N-Acetyl-L-glutamate => N-Acetyl-L-glutamate 5-phosphate. ATP + N-Acetyl-L-glutamate <=> ADP + N-Acetyl-L-glutamate 5-phosphate (R02649, EC 2.7.2.8). Catalysed by acetylglutamate kinase: 111793518, 111804987.
(3) N-Acetyl-L-glutamate 5-phosphate => N-Acetyl-L-glutamate 5-semialdehyde. N-Acetyl-L-glutamate 5-semialdehyde + Orthophosphate + NADP+ <=> N-Acetyl-L-glutamate 5-phosphate + NADPH + H+ (R03443, EC 1.2.1.38). Catalysed by N-acetyl-gamma-glutamyl-phosphate reductase: 111795615.
(4) N-Acetyl-L-glutamate 5-semialdehyde => N-Acetylornithine. N-Acetylornithine + 2-Oxoglutarate <=> N-Acetyl-L-glutamate 5-semialdehyde + L-Glutamate (R02283, EC 2.6.1.11). Catalysed by acetylornithine aminotransferase: WIN1 (111807369).
(5) N-Acetylornithine => L-Ornithine. N-Acetylornithine + H2O <=> Acetate + L-Ornithine (R00669, EC 3.5.1.14, 3.5.1.16). Catalysed by acetylornithine deacetylase: 111795411, 111811909, 111795410; aminoacylase: 111811272, AQI (111794899). Alternatively: N-Acetylornithine + L-Glutamate <=> L-Ornithine + N-Acetyl-L-glutamate (R02282, EC 2.3.1.35). Catalysed by glutamate N-acetyltransferase / amino-acid N-acetyltransferase: 111790412.

## Arginine biosynthesis, ornithine => arginine (module M00844, complete in this genome)
(1) Carbamoyl phosphate + L-Ornithine => L-Citrulline. Carbamoyl phosphate + L-Ornithine <=> Orthophosphate + L-Citrulline (R01398, EC 2.1.3.3). Catalysed by ornithine carbamoyltransferase: 111787629, 111797474.
(2) L-Citrulline + L-Aspartate => N-(L-Arginino)succinate. ATP + L-Citrulline + L-Aspartate <=> AMP + Diphosphate + N-(L-Arginino)succinate (R01954, EC 6.3.4.5). Catalysed by argininosuccinate synthase: 111782921, 111780428, 111802493, 111793703.
(3) N-(L-Arginino)succinate => L-Arginine + Fumarate. N-(L-Arginino)succinate <=> Fumarate + L-Arginine (R01086, EC 4.3.2.1). Catalysed by argininosuccinate lyase: 111797568, 111805874, 111799323.

## Ornithine-ammonia cycle (module M00978, partly present)
(1) Ammonia => L-Glutamine. ATP + L-Glutamate + Ammonia <=> ADP + Orthophosphate + L-Glutamine (R00253, EC 6.3.1.2). Catalysed by glutamine synthetase: 111788860, 111788934, 111786029, 111779198, 111806864, 111789666, 111809458, 111789700, 111799912, 111803297.
(2) L-Glutamine => Carbamoyl phosphate. 2 ATP + L-Glutamine + HCO3- + H2O <=> 2 ADP + Orthophosphate + L-Glutamate + Carbamoyl phosphate (R00575, EC 6.3.5.5). Catalysed by carbamoyl-phosphate synthase large subunit: 111787866, 111796811; carbamoyl-phosphate synthase small subunit: 111778801, 111794347.
(3) Carbamoyl phosphate => L-Citrulline. Reaction R01398 (111787629, 111797474), as in step 1 of module M00844.
(4) L-Citrulline => N-(L-Arginino)succinate. Reaction R01954 (111782921, 111780428, 111802493, 111793703), as in step 2 of module M00844.
(5) N-(L-Arginino)succinate => L-Arginine. Reaction R01086 (111797568, 111805874, 111799323), as in step 3 of module M00844.
(6) L-Arginine => CO2 + Ammonia. Reaction R13308. No gene is listed for this step.

## Further reactions
  N-Acetyl-L-citrulline => L-Citrulline. N-Acetyl-L-citrulline + H2O <=> Acetate + L-Citrulline (R09107, EC 3.5.1.16). Catalysed by acetylornithine deacetylase: 111795411, 111811909, 111795410.
  L-Arginine => L-Ornithine + Urea. L-Arginine + H2O <=> L-Ornithine + Urea (R00551, EC 3.5.3.1). Catalysed by arginase: 111779084, 111807154.
  L-Glutamate <=> Ammonia. L-Glutamate + NAD+ + H2O <=> 2-Oxoglutarate + Ammonia + NADH + H+ (R00243, EC 1.4.1.3). Catalysed by glutamate dehydrogenase (NAD(P)+): 111781733, 111794657, 111796843, 111808349, 111804172.
  L-Glutamate <=> Ammonia. L-Glutamate + NADP+ + H2O <=> 2-Oxoglutarate + Ammonia + NADPH + H+ (R00248, EC 1.4.1.3, 1.4.1.4). Catalysed by glutamate dehydrogenase (NAD(P)+): 111781733, 111794657, 111796843, 111808349, 111804172; glutamate dehydrogenase (NADP+): 111787773, 111791357.
  L-Arginine <=> L-Citrulline. 2 L-Arginine + 4 Oxygen + 3 NADPH + 3 H+ <=> 2 Nitric oxide + 2 L-Citrulline + 3 NADP+ + 4 H2O (R00557, EC 1.14.13.39). Catalysed by nitric oxide-associated protein 1, plant: NOA1 (111808842).
  L-Glutamine => Ammonia. L-Glutamine + H2O <=> L-Glutamate + Ammonia (R00256, EC 6.3.5.5). Catalysed by carbamoyl-phosphate synthase large subunit: 111787866, 111796811; carbamoyl-phosphate synthase small subunit: 111778801, 111794347.
  Urea => Ammonia + HCO3-. Urea + 2 H2O <=> HCO3- + 2 Ammonia (R13420, EC 3.5.1.5). Catalysed by urease: URE (111808409), 111801677.
  2-Oxoglutarate => L-Glutamate. L-Alanine + 2-Oxoglutarate <=> Pyruvate + L-Glutamate (R00258, EC 2.6.1.2). Catalysed by alanine transaminase: ALAAT2 (111778284), 111790958, 111806589; glutamate--glyoxylate aminotransferase: 111785992, 111808545, 111802408, 111804951, 111802348.
  2-Oxoglutarate => L-Glutamate. L-Aspartate + 2-Oxoglutarate <=> Oxaloacetate + L-Glutamate (R00355, EC 2.6.1.1). Catalysed by aspartate aminotransferase, chloroplastic: 111798959, 111805203; aspartate aminotransferase, cytoplasmic: ASP3 (111788176), 111796879; aspartate aminotransferase, mitochondrial: 111776287, 111792992, 111803841.

## Compounds on the reference map, across all species
CO2; Ammonia; L-Glutamate; 2-Oxoglutarate; L-Aspartate; L-Arginine; L-Glutamine; L-Ornithine; Urea; Fumarate; Carbamoyl phosphate; L-Citrulline; N-Acetylornithine; N-Acetyl-L-glutamate; Urea-1-carboxylate; N-Acetyl-L-glutamate 5-semialdehyde; N-(L-Arginino)succinate; N-Acetyl-L-glutamate 5-phosphate; N-Acetyl-L-citrulline; LysW-L-glutamate; LysW-L-glutamyl 5-phosphate; LysW-L-glutamate 5-semialdehyde; LysW-L-ornithine

## Modules complete in this genome
  Ornithine biosynthesis, glutamate => ornithine (M00028)
  Arginine biosynthesis, ornithine => arginine (M00844)

## Related pathways
  Citrate cycle (TCA cycle); Pyrimidine metabolism; Alanine, aspartate and glutamate metabolism; Arginine and proline metabolism; D-Amino acid metabolism; Nitrogen metabolism
